Pyrimidine catabolism in Clostridium sartagoforme AAU1
Subsystem of AGORA2 Clostridium sartagoforme AAU1, a genome-scale metabolic model of Clostridium sartagoforme AAU1, version 2.01. It holds 14 reactions and 12 genes.

reaction | equation | compartment | EC | gene rule | PMID
dCMP deaminase irreversible | dCMP + H2O + H+ -> dUMP + Ammonium | cytosol | - | g.31085.CDS.1135 | -
5-Nucleotidase (dUMP) | dUMP + H2O -> Deoxyuridine + phosphate | cytosol | 3.1.3.5, 3.1.3.89 | g.31085.CDS.3677 or g.31085.CDS.3540 | -
dCTP aminohydrolase (dUMP-forming) | dCTP + 2 H2O -> dUMP + Ammonium + Diphosphate | cytosol | - | g.31085.CDS.2283 | -
Dihydropyrimidinase (5, 6-Dihydrouracil) | 5,6-dihydrouracil + H2O -> N-carbamoyl-beta-alaninate + H+ | cytosol | 3.5.2.2 | g.31085.CDS.3772 or (g.31085.CDS.72 or g.31085.CDS.3713) | -
Dihydropyrimidinase (Dihydrothymine) | 5,6-dihydrothymine + H2O -> 3-Ureidoisobutyrate + H+ | cytosol | 3.5.2.2 | g.31085.CDS.3772 or (g.31085.CDS.3713 or g.31085.CDS.72) | -
DUTP Diphosphatase | dUTP + H2O -> dUMP + H+ + Diphosphate | cytosol | 3.6.1.-, 3.6.1.23, 3.6.1.9 | g.31085.CDS.2720 or g.31085.CDS.3642 | -
5-Nucleotidase (UMP) | H2O + UMP -> phosphate + Uridine | cytosol | 3.1.3.5 | g.31085.CDS.3677 | -
Pyrimidine-Nucleoside Phosphorylase (Uracil) | phosphate + Uridine <-> alpha-D-Ribose 1-phosphate + uracil | cytosol | 2.4.2.2, 2.4.2.3 | g.31085.CDS.3907 or g.31085.CDS.3167 | -
pyrimidine nucleoside phosphorylase cytosine | cytosine + alpha-D-Ribose 1-phosphate <-> Cytidine + phosphate | cytosol | 2.4.2.2 | g.31085.CDS.3907 or g.31085.CDS.3167 | -
Cytidine Deaminase | Cytidine + H2O + H+ -> Ammonium + Uridine | cytosol | 3.5.4.5 | g.31085.CDS.2283 or g.31085.CDS.3796 | -
5-Nucleotidase (dCMP) | dCMP + H2O -> Deoxycytidine + phosphate | cytosol | 3.1.3.5, 3.1.3.89 | g.31085.CDS.3677 | -
Deoxycytidine Deaminase | Deoxycytidine + H2O + H+ -> Deoxyuridine + Ammonium | cytosol | 3.5.4.5 | g.31085.CDS.2283 or g.31085.CDS.3796 | -
5-Nucleotidase (CMP) | CMP + H2O -> Cytidine + phosphate | cytosol | 3.1.3.5, 3.1.3.91 | g.31085.CDS.3677 | -
5-Nucleotidase (dTMP) | dTMP + H2O -> phosphate + Thymidine | cytosol | 3.1.3.35, 3.1.3.5, 3.1.3.89 | g.31085.CDS.3677 | -

Genes: g.31085.CDS.2283, g.31085.CDS.3796, g.31085.CDS.1135, g.31085.CDS.3772, g.31085.CDS.72, g.31085.CDS.3713, g.31085.CDS.2720, g.31085.CDS.3642, g.31085.CDS.3677, g.31085.CDS.3540, g.31085.CDS.3907, g.31085.CDS.3167